UMP biosynthesis via salvage pathway in Streptomyces viridochromogenes DSM 40736

Class: Pyrimidine metabolism. Proteins placed by automatic annotation (unreviewed entries).

Sub-pathway: UMP from uracil
Step 1 of 1: uracil phosphoribosyltransferase (EC 2.4.2.9). Genes: upp (SSQG_03772, D9WYX5)
  UMP + diphosphate = 5-phospho-alpha-D-ribose 1-diphosphate + uracil [RHEA:13017]
